Organism: Medicago truncatula
Source: MapMan bin assignment (PLAZA 5.0)

Genes assigned to this bin (1):
- Medtr3g089010

MapMan bin: Lipid metabolism > phytosterol biosynthesis > plant sterol pathway > cyclopropylsterol isomerase (CPI)
Identifier: 5.5.1.8
Parent bin: Lipid metabolism > phytosterol biosynthesis > plant sterol pathway
